Menaquinone biosynthesis in Corynebacterium wankanglinii

Class: Quinol/quinone metabolism. Proteins placed by automatic annotation (unreviewed entries).

Sub-pathway: menaquinol from 1,4-dihydroxy-2-naphthoate
Step 1 of 2: 1,4-dihydroxy-2-naphthoate polyprenyltransferase (EC 2.5.1.74). Genes: menA (HMA55_01855, A0A7H0KAP4)
  an all-trans-polyprenyl diphosphate + 1,4-dihydroxy-2-naphthoate + H(+) = a 2-demethylmenaquinol + CO2 + diphosphate [RHEA:26478]
Step 2 of 2: demethylmenaquinone methyltransferase (EC 2.1.1.163). Genes: menG (HMA55_02045, A0A7H0KAS3)
  a 2-demethylmenaquinol + S-adenosyl-L-methionine = a menaquinol + S-adenosyl-L-homocysteine + H(+) [RHEA:42640]

Not placed at a step:
Member: o-succinylbenzoate synthase (EC 4.2.1.113). Genes: menC (HMA55_01985, A0A7H0KAR5)
  (1R,6R)-6-hydroxy-2-succinyl-cyclohexa-2,4-diene-1-carboxylate = 2-succinylbenzoate + H2O [RHEA:10196]
Member: 2-succinyl-5-enolpyruvyl-6-hydroxy-3-cyclohexene-1-carboxylic-acid synthase (EC 2.2.1.9). Genes: menD (HMA55_02000, A0A7H0KC52)
  isochorismate + 2-oxoglutarate + H(+) = 5-enolpyruvoyl-6-hydroxy-2-succinyl-cyclohex-3-ene-1-carboxylate + CO2 [RHEA:25593]
Member: 1,4-dihydroxy-2-naphthoyl-CoA synthase (EC 4.1.3.36). Genes: menB (HMA55_01965, A0A7H0KAR3)
  2-succinylbenzoyl-CoA + H(+) = 1,4-dihydroxy-2-naphthoyl-CoA + H2O [RHEA:26562]
